Cofactor and Prosthetic Group Biosynthesis in Siccibacter turicensis LMG 23730
Subsystem of EMBL GEMs Siccibacter turicensis LMG 23730, a genome-scale metabolic model of Siccibacter turicensis LMG 23730. It holds 184 reactions and 185 genes.
The model file names no subsystems; reactions are grouped by the subsystem or pathway that their identifiers have in BiGG, VMH, KEGG or MetaCyc, so a group may be only a fragment of its pathway.

reaction | equation | compartment | EC | gene rule | PMID
ADCS: 4-amino-4-deoxychorismate synthase | Chorismate + L-Glutamine → 4-amino-4-deoxychorismate + L-Glutamate | cytosol | 2.6.1.85 | - | -
ADCL: 4-aminobenzoate synthase | 4-amino-4-deoxychorismate → 4-Aminobenzoate + H+ + Pyruvate | cytosol | 4.1.3.38 | WP_024549487.1 or WP_024549488.1 | -
DHPS2: Dihydropteroate synthase | 4-Aminobenzoate + 6-hydroxymethyl-dihydropterin pyrophosphate → Dihydropteroate + Diphosphate | cytosol | 2.5.1.15 | WP_024548130.1 | -
DHFS: Dihydrofolate synthase | ATP + Dihydropteroate + L-Glutamate → ADP + 7,8-Dihydrofolate + H+ + Phosphate | cytosol | 6.3.2.17 | WP_024547442.1 | -
DHFR: Dihydrofolate reductase | 7,8-Dihydrofolate + H+ + NADPH ⇌ NADP+ + 5,6,7,8-Tetrahydrofolate | cytosol | 1.5.1.3 | folA [WP_024550446_1] or WP_024562618.1 | -
DXPS: 1-deoxy-D-xylulose 5-phosphate synthase | Glyceraldehyde 3-phosphate + H+ + Pyruvate → CO2 + 1-deoxy-D-xylulose 5-phosphate | cytosol | 2.2.1.7 | WP_024549846.1 | -
DXPRIi: 1-deoxy-D-xylulose reductoisomerase | 1-deoxy-D-xylulose 5-phosphate + H+ + NADPH → 2-C-methyl-D-erythritol 4-phosphate + NADP+ | cytosol | 1.1.1.267 | ispC [WP_024549336_1] | -
MEPCT: 2-C-methyl-D-erythritol 4-phosphate cytidylyltransferase | 2-C-methyl-D-erythritol 4-phosphate + CTP + H+ → 4-(cytidine 5'-diphospho)-2-C-methyl-D-erythritol + Diphosphate | cytosol | 2.7.7.60 | WP_024547982.1 | -
CDPMEK: 4-(cytidine 5'-diphospho)-2-C-methyl-D-erythritol kinase | 4-(cytidine 5'-diphospho)-2-C-methyl-D-erythritol + ATP → 2-phospho-4-(cytidine 5'-diphospho)-2-C-methyl-D-erythritol + ADP + H+ | cytosol | 2.7.1.148 | WP_024549800.1 | -
MECDPS: 2-C-methyl-D-erythritol 2,4-cyclodiphosphate synthase | 2-phospho-4-(cytidine 5'-diphospho)-2-C-methyl-D-erythritol → 2-C-methyl-D-erythritol 2,4-cyclodiphosphate + CMP | cytosol | 4.6.1.12 | WP_024547981.1 | -
MECDPDH2: 2C-methyl-D-erythritol 2,4 cyclodiphosphate dehydratase | 2-C-methyl-D-erythritol 2,4-cyclodiphosphate + NADH → 1-hydroxy-2-methyl-2-(E)-butenyl 4-diphosphate + H2O + NAD+ | cytosol | - | ispG [WP_024548607_1] | -
DMPPS: 1-hydroxy-2-methyl-2-(E)-butenyl 4-diphosphate reductase (dmpp) | H+ + 1-hydroxy-2-methyl-2-(E)-butenyl 4-diphosphate + NADH → Dimethylallyl diphosphate + H2O + NAD+ | cytosol | 1.17.1.2 | rpsA [WP_024548373_1] or WP_024550761.1 | -
DMATT: Dimethylallyltranstransferase | Dimethylallyl diphosphate + Isopentenyl diphosphate → Geranyl diphosphate + Diphosphate | cytosol | 2.5.1.1 | ispA [WP_024549847_1] or WP_024550464.1 | -
GRTT: Geranyltranstransferase | Geranyl diphosphate + Isopentenyl diphosphate → Farnesyl diphosphate + Diphosphate | cytosol | 2.5.1.10 | ispA [WP_024549847_1] or WP_024550460.1 or WP_024550464.1 | -
HEMEOS: Heme O synthase | Farnesyl diphosphate + H2O + Protoheme → Heme O + Diphosphate | cytosol | 2.5.1.- | cyoE [WP_024549854_1] | -
OCTDPS: Octaprenyl pyrophosphate synthase | Farnesyl diphosphate + 5 Isopentenyl diphosphate → All-trans-Octaprenyl diphosphate + 5 Diphosphate | cytosol | 2.5.1.90 | WP_051195555.1 | -
DHNAOT: 1,4-dihydroxy-2-naphthoate octaprenyltransferase | 1,4-Dihydroxy-2-naphthoate + All-trans-Octaprenyl diphosphate → 2-Demethylmenaquinone 8 + CO2 + H+ + Diphosphate | cytosol | - | WP_024547494.1 | -
AMMQT8_2: S-adenosylmethione:2-demethylmenaquinone methyltransferase | 2-Demethylmenaquinone 8 + S-Adenosyl-L-methionine → S-Adenosyl-L-homocysteine + H+ + Menaquinone 8 | cytosol | - | rraA [WP_024547493_1] or ubiE [WP_024549053_1] or WP_024562545.1 | -
ASPO4: L-aspartate oxidase | L-Aspartate + Menaquinone 8 → H+ + Iminoaspartate + Menaquinol 8 | cytosol | - | WP_024549684.1 | -
QULNS: Quinolinate synthase | Dihydroxyacetone phosphate + Iminoaspartate → 2 H2O + Phosphate + Quinolinate | cytosol | 2.5.1.72 | WP_029592671.1 | -
NNDPR: Nicotinate-nucleotide diphosphorylase (carboxylating) | 2 H+ + 5-Phospho-alpha-D-ribose 1-diphosphate + Quinolinate → CO2 + Nicotinate D-ribonucleotide + Diphosphate | cytosol | 2.4.2.19 | WP_024548528.1 | -
DHNAOT4: 1,4-dihydroxy-2-naphthoate octaprenyltransferase | 1,4-Dihydroxy-2-naphthoate + H+ + All-trans-Octaprenyl diphosphate → 2-Demethylmenaquinol 8 + CO2 + Diphosphate | cytosol | 2.5.1.74 | WP_024547494.1 | -
AMMQLT8: S-adenosylmethione:2-demthylmenaquinole methyltransferase (menaquinone 8) | 2-Demethylmenaquinol 8 + S-Adenosyl-L-methionine → S-Adenosyl-L-homocysteine + H+ + Menaquinol 8 | cytosol | 2.1.1.163 | WP_024548415.1 or ubiE [WP_024549053_1] | -
HBZOPT: Hydroxybenzoate octaprenyltransferase | 4-Hydroxybenzoate + All-trans-Octaprenyl diphosphate → 3-Octaprenyl-4-hydroxybenzoate + Diphosphate | cytosol | 2.5.1.39 | WP_024548683.1 | -
OPHBDC: Octaprenyl-hydroxybenzoate decarboxylase | 3-Octaprenyl-4-hydroxybenzoate + H+ → 2-Octaprenylphenol + CO2 | cytosol | 4.1.1.98 | WP_024547446.1 or WP_024548102.1 or ubiD [WP_029696556_1] or (WP_024547446.1 and ubiD [WP_029696556_1]) | -
OPHHX: 2-Octaprenylphenol hydroxylase | 2-Octaprenylphenol + 0.5 O2 → 2-Octaprenyl-6-hydroxyphenol | cytosol | - | ubiB [WP_024549051_1] | -
UDCPDPS: Undecaprenyl diphosphate synthase | Farnesyl diphosphate + 8 Isopentenyl diphosphate → 8 Diphosphate + Undecaprenyl diphosphate | cytosol | 2.5.1, 2.5.1.31, 2.5.1. | ispU [WP_024549335_1] | -
IPDDI: Isopentenyl-diphosphate D-isomerase | Isopentenyl diphosphate ⇌ Dimethylallyl diphosphate | cytosol | 5.3.3.2 | yfcD [WP_024549285_1] or WP_024550463.1 | -
IPDPS: 1-hydroxy-2-methyl-2-(E)-butenyl 4-diphosphate reductase (ipdp) | H+ + 1-hydroxy-2-methyl-2-(E)-butenyl 4-diphosphate + NADH → H2O + Isopentenyl diphosphate + NAD+ | cytosol | 1.17.1.2 | rpsA [WP_024548373_1] or WP_024550761.1 | -
MECDPDH5: 2C-methyl-D-erythritol 2,4 cyclodiphosphate dehydratase | 2-C-methyl-D-erythritol 2,4-cyclodiphosphate + 2 Flavodoxin reduced + H+ → 2 Flavodoxin semi oxidized + 1-hydroxy-2-methyl-2-(E)-butenyl 4-diphosphate + H2O | cytosol | - | (fldA [WP_024547853_1] and ispG [WP_024548607_1]) or (ispG [WP_024548607_1] and fldB [WP_024549933_1]) | -
PDX5PS: Pyridoxine 5'-phosphate synthase | 1-deoxy-D-xylulose 5-phosphate + NAD+ + O-Phospho-4-hydroxy-L-threonine → CO2 + H+ + 2 H2O + NADH + Pyridoxine 5'-phosphate + Phosphate | cytosol | - | WP_024549694.1 and WP_024550853.1 | -
PDX5POi: Pyridoxine 5'-phosphate oxidase | O2 + Pyridoxine 5'-phosphate → Hydrogen peroxide + Pyridoxal 5'-phosphate | cytosol | 1.4.3.5 | WP_024550079.1 or WP_029696493.1 | -
ALATA_D2: D-alanine transaminase | D-Alanine + Pyridoxal 5'-phosphate → Pyridoxamine 5'-phosphate + Pyruvate | cytosol | - | WP_024547774.1 or glyA [WP_024549979_1] or (WP_024547774.1 and glyA [WP_024549979_1]) | -
HYPOE: Hypothetical enyme | H2O + Pyridoxamine 5'-phosphate → Phosphate + Pyridoxamine | cytosol | 3.1.3.74 | ACVBTP_RS17710 [WP_024547844_1] | -
PYAM5PO: Pyridoxamine 5'-phosphate oxidase | H2O + O2 + Pyridoxamine 5'-phosphate → Hydrogen peroxide + Ammonium + Pyridoxal 5'-phosphate | cytosol | 1.4.3.5 | WP_024550079.1 or WP_029696493.1 | -
ALATA_L2: Alanine transaminase | L-Alanine + Pyridoxal 5'-phosphate → Pyridoxamine 5'-phosphate + Pyruvate | cytosol | - | WP_024547774.1 or glyA [WP_024549979_1] or (WP_024547774.1 and glyA [WP_024549979_1]) | -
PYDXPP: Pyridoxal 5-phosphate phosphatase | H2O + Pyridoxal 5'-phosphate → Phosphate + Pyridoxal | cytosol | 3.1.3.74 | ACVBTP_RS17710 [WP_024547844_1] or WP_024548023.1 or WP_024549873.1 or WP_024551060.1 | -
PYDXK: Pyridoxal kinase | ATP + Pyridoxal → ADP + H+ + Pyridoxal 5'-phosphate | cytosol | 2.7.1.35 | WP_024550077.1 | -
PDXPP: Pyridoxine 5-phosphate phosphatase | H2O + Pyridoxine 5'-phosphate → Phosphate + Pyridoxine | cytosol | 3.1.3.74 | ACVBTP_RS17710 [WP_024547844_1] or WP_024548023.1 | -
THZPSN: Thiazole phosphate synthesis | ATP + L-Cysteine + 1-deoxy-D-xylulose 5-phosphate + L-Tyrosine → 4-Methyl-5-(2-phosphoethyl)-thiazole + L-Alanine + AMP + CO2 + H+ + H2O + Diphosphate + 4-Hydroxy-benzyl alcohol | cytosol | - | WP_024549844.1 or (WP_024547628.1 and WP_024547629.1 and WP_024547630.1 and WP_024547891.1 and WP_024548808.1 and WP_024549214.1) or (WP_024548062.1 and WP_024548063.1 and WP_024548064.1 and WP_024548065.1 and ACVBTP_RS08660 [WP_024548590_1] and WP_024549849.1) | -
TMPPP: Thiamine-phosphate diphosphorylase | 2-Methyl-4-amino-5-hydroxymethylpyrimidine diphosphate + 4-Methyl-5-(2-phosphoethyl)-thiazole + H+ → Diphosphate + Thiamin monophosphate | cytosol | 2.5.1.3 | WP_024548066.1 | -
TMPK: Thiamine-phosphate kinase | ATP + Thiamin monophosphate → ADP + Thiamine diphosphate | cytosol | 2.7.4.16 | WP_024549844.1 or WP_024549849.1 | -
OXGDC2: 2-oxoglutarate decarboxylase | 2-Oxoglutarate + H+ + Thiamine diphosphate → CO2 + Succinate semialdehyde-thiamin diphosphate anion | cytosol | 4.1.1.71 | WP_024549257.1 | -
SHCHCS2: 2-succinyl-6-hydroxy-2,4-cyclohexadiene 1-carboxylate synthase | Isochorismate + Succinate semialdehyde-thiamin diphosphate anion → 2-Succinyl-6-hydroxy-2,4-cyclohexadiene-1-carboxylate + Pyruvate + Thiamine diphosphate | cytosol | - | WP_024549257.1 | -
SUCBZS: O-succinylbenzoate-CoA synthase | 2-Succinyl-6-hydroxy-2,4-cyclohexadiene-1-carboxylate → H2O + O-Succinylbenzoate | cytosol | 4.2.1.113 | WP_024549254.1 | -
SUCBZL: O-succinylbenzoate-CoA ligase | ATP + CoA + O-Succinylbenzoate → AMP + Diphosphate + O-Succinylbenzoyl-CoA | cytosol | 6.2.1.26 | WP_029592878.1 | -
DHNCOAS: 1,4-dihydroxy-2-napthoyl-CoA synthase | H+ + O-Succinylbenzoyl-CoA → 1,4-dihydroxy-2-napthoyl-CoA + H2O | cytosol | - | WP_024549255.1 | -
DHNCOAT: 1,4-dihydroxy-2-napthoyl-CoA thioesterase | 1,4-dihydroxy-2-napthoyl-CoA + H2O → CoA + 1,4-Dihydroxy-2-naphthoate + H+ | cytosol | - | ybgC [WP_024548046_1] | -
NPHS: Naphthoate synthase | O-Succinylbenzoyl-CoA → CoA + 1,4-Dihydroxy-2-naphthoate | cytosol | 4.1.3.36 | WP_024549255.1 | -
TDP: Thiamin pyrophosphatase | H2O + Thiamine diphosphate → H+ + Phosphate + Thiamin monophosphate | cytosol | 3.6.1.15 | WP_024549167.1 | -
THZPSN3: Thiazole phosphate synthesis | ATP + Dehydroglycine + 1-deoxy-D-xylulose 5-phosphate + H+ + IscS with bound sulfur + NADPH → 4-Methyl-5-(2-phosphoethyl)-thiazole + AMP + CO2 + 2 H2O + IscS sulfur acceptor protein + NADP+ + Diphosphate | cytosol | - | WP_024548062.1 and WP_024548064.1 and WP_024548065.1 and ACVBTP_RS08660 [WP_024548590_1] and WP_024549849.1 | -
ICYSDS: ISC Cysteine desulfuration | L-Cysteine + IscS sulfur acceptor protein → L-Alanine + IscS with bound sulfur | cytosol | - | ACVBTP_RS08660 [WP_024548590_1] | -
I2FE2SR: ISC [2Fe-2S] regeneration | [2Fe-1S] desulfurated iron-sulfur cluster + IscS with bound sulfur + IscU scaffold protein → 4 H+ + IscS sulfur acceptor protein + IscU with bound [2Fe-2S] cluster | cytosol | - | ACVBTP_RS08660 [WP_024548590_1] and iscU [WP_024548591_1] | -
I2FE2SS2: ISC [2Fe-2S] Synthesis II | FADH2 + 2 Fe2+ + 2 IscS with bound sulfur + IscU with bound [2Fe-2S] cluster → FAD + 6 H+ + 2 IscS sulfur acceptor protein + IscU with two bound [2Fe-2S] clusters | cytosol | - | cyaY [WP_024548467_1] and ACVBTP_RS08660 [WP_024548590_1] and iscU [WP_024548591_1] | -
I4FE4SR: ISC [4Fe-4S] Reduction | FADH2 + 2 H+ + IscU with two bound [2Fe-2S] clusters → FAD + IscU with bound [4Fe-4S] cluster | cytosol | - | iscU [WP_024548591_1] | -
I4FE4ST: ISC [4Fe-4S] Transfer | 4 H+ + IscU with bound [4Fe-4S] cluster → [4Fe-4S] iron-sulfur cluster + IscU scaffold protein | cytosol | - | iscU [WP_024548591_1] and iscA [WP_024548592_1] | -
FESD1s: Iron-sulfur cluster damage (peroxide, spontaneous) | 2 [4Fe-4S] iron-sulfur cluster + 2 H+ + Hydrogen peroxide → 2 [3Fe-4S] damaged iron-sulfur cluster + 2 Fe3+ + 2 H2O | cytosol | - | none (spontaneous) | -
FESR: Iron-sulfur cluster repair | [3Fe-4S] damaged iron-sulfur cluster + Fe2+ → [4Fe-4S] iron-sulfur cluster | cytosol | - | WP_024548322.1 | -
FESD2s: Iron-sulfur cluster damage (nitrous oxide, spontaneous) | 2 [4Fe-4S] iron-sulfur cluster + 2 H+ + 2 Nitric oxide → 2 [3Fe-4S] damaged iron-sulfur cluster + 2 Fe3+ + H2O + Nitrous oxide | cytosol | - | none (spontaneous) | -
FE3Ri: Fe(III) reduction | FADH2 + 2 Fe3+ → FAD + 2 Fe2+ + 2 H+ | cytosol | - | WP_024549066.1 | -
FCLT: Ferrochelatase | Fe2+ + Protoporphyrin → 2 H+ + Protoheme | cytosol | 4.99.1.1 | hemH [WP_024549597_1] | -
S2FE2SS2: SUF [2Fe-2S] Synthesis II | ATP + FADH2 + 2 Fe2+ + H2O + SufBCD with bound [2Fe-2S] cluster + 2 SufSE with bound sulfur → ADP + FAD + 7 H+ + Phosphate + SufBCD with two bound [2Fe-2S] clusters + 2 SufSE sulfur acceptor complex | cytosol | - | cyaY [WP_024548467_1] and sufB [WP_024549003_1] and sufC [WP_024549004_1] and WP_024549005.1 and WP_024549006.1 and WP_024549007.1 | -
S4FE4SR: SUF [4Fe-4S] Reduction | FADH2 + 2 H+ + SufBCD with two bound [2Fe-2S] clusters → FAD + SufBCD with bound [4Fe-4S] cluster | cytosol | - | sufB [WP_024549003_1] and sufC [WP_024549004_1] and WP_024549005.1 | -
S4FE4ST: SUF [4Fe-4S] Transfer | 4 H+ + SufBCD with bound [4Fe-4S] cluster → [4Fe-4S] iron-sulfur cluster + SufBCD scaffold complex | cytosol | - | sufA [WP_024549002_1] and sufB [WP_024549003_1] and sufC [WP_024549004_1] and WP_024549005.1 | -
LIPOS: Lipoate synthase | [4Fe-4S] iron-sulfur cluster + 2 S-Adenosyl-L-methionine + H+ + NAD+ + Octanoate (protein bound) → [2Fe-2S] iron-sulfur cluster + 2 5'-Deoxyadenosine + 2 Fe2+ + Lipoate (protein bound) + 2 L-Methionine + NADH | cytosol | - | lipA [WP_024547818_1] | -
BTS5: Biotin synthase | [2Fe-2S] iron-sulfur cluster + S-Adenosyl-L-methionine + Dethiobiotin → [2Fe-1S] desulfurated iron-sulfur cluster + Biotin + 5'-Deoxyadenosine + H+ + L-Methionine | cytosol | - | WP_024551023.1 | -
S2FE2SR: SUF [2Fe-2S] regeneration | [2Fe-1S] desulfurated iron-sulfur cluster + ATP + H2O + SufBCD scaffold complex + SufSE with bound sulfur → ADP + 5 H+ + Phosphate + SufBCD with bound [2Fe-2S] cluster + SufSE sulfur acceptor complex | cytosol | - | sufB [WP_024549003_1] and sufC [WP_024549004_1] and WP_024549005.1 and WP_024549006.1 and WP_024549007.1 | -
S2FE2ST: SUF [2Fe-2S] Transfer | 4 H+ + SufBCD with bound [2Fe-2S] cluster → [2Fe-2S] iron-sulfur cluster + SufBCD scaffold complex | cytosol | - | sufA [WP_024549002_1] and sufB [WP_024549003_1] and sufC [WP_024549004_1] and WP_024549005.1 | -
SCYSDS: SUF Cysteine desulfuration | L-Cysteine + SufSE sulfur acceptor complex → L-Alanine + SufSE with bound sulfur | cytosol | - | WP_024549006.1 and WP_024549007.1 | -
BTS3r: Biotin synthase | Dethiobiotin + 2 Sulfur ⇌ Biotin + Hydrogen sulfide | cytosol | 2.8.1.6 | - | -
5DOAN: 5'-deoxyadenosine nuclosidase | 5'-Deoxyadenosine + H2O → 5'-deoxyribose + Adenine | cytosol | - | mtnN [WP_024551101_1] | -
SHCHF: Sirohydrochlorin ferrochelatase | Fe2+ + Sirohydrochlorin → 3 H+ + Siroheme | cytosol | 4.99.1.4 | WP_024550467.1 | -
I2FE2ST: ISC [2Fe-2S] Transfer | 4 H+ + IscU with bound [2Fe-2S] cluster → [2Fe-2S] iron-sulfur cluster + IscU scaffold protein | cytosol | - | iscU [WP_024548591_1] and iscA [WP_024548592_1] | -
MOADSUx: MoaD sulfuration (nadh, assumed) | IscS with bound sulfur + MoaD Protein with bound AMP + NADH → AMP + IscS sulfur acceptor protein + MoaD Protein with thiocarboxylate + NAD+ | cytosol | - | WP_024548262.1 and ACVBTP_RS08660 [WP_024548590_1] | -
MPTS: Molybdopterin synthase | Cyclic pyranopterin monophosphate + Cu2+ + 2 MoaD Protein with thiocarboxylate → 5 H+ + 2 MoaD Protein with carboxylate + Molybdopterin | cytosol | - | WP_024548262.1 and WP_024548263.1 | -
MPTSS: Molybdopterin synthase sulfurylase | ATP + H+ + MoaD Protein with carboxylate → MoaD Protein with bound AMP + Diphosphate | cytosol | - | WP_024551125.1 | -
MPTAT: Molybdopterin adenylyltransferase | ATP + H+ + Molybdopterin → Adenylated molybdopterin + Diphosphate | cytosol | 2.7.7.75 | moaB [WP_024548260_1] or WP_024550817.1 | -
BMOCOS: Bis-molybdenum cofactor synthase | Molybdenum cofactor + Adenylated molybdopterin → AMP + Bis-molybdenum cofactor + Cu2+ | cytosol | - | WP_024551126.1 | -
BMOGDS1: Bis-molybdopterin guanine dinucleotide synthase (single GDP) | Bis-molybdenum cofactor + GTP + H+ → Bis-molybdopterin mono-guanine dinucleotide + Diphosphate | cytosol | - | WP_024548276.1 or (WP_024548275.1 and WP_024548276.1) | -
BMOGDS2: Bis-molybdopterin guanine dinucleotide synthase | Bis-molybdopterin mono-guanine dinucleotide + GTP + H+ → Bis-molybdopterin guanine dinucleotide + Diphosphate | cytosol | - | WP_024548276.1 or (WP_024548275.1 and WP_024548276.1) | -
MOCOS: Molybdenum cofactor synthase | 2 H+ + Molybdate + Adenylated molybdopterin → AMP + Cu2+ + H2O + Molybdenum cofactor | cytosol | - | WP_024551126.1 | -
GLUCYS: Gamma-glutamylcysteine synthetase | ATP + L-Cysteine + L-Glutamate → ADP + Gamma-L-Glutamyl-L-cysteine + H+ + Phosphate | cytosol | 6.3.2.2 | gshA [WP_024547616_1] | -
GTHS: Glutathione synthetase | ATP + Gamma-L-Glutamyl-L-cysteine + Glycine → ADP + Reduced glutathione + H+ + Phosphate | cytosol | 6.3.2.3 | WP_024550806.1 | -
FALGTHLs: Formaldehyde glutathione ligase (spontaneous) | Formaldehyde + Reduced glutathione ⇌ Hydroxymethylglutathione | cytosol | 4.4.1.22 | none (spontaneous) | -
FALDH2: Formaldehyde dehydrogenase | Hydroxymethylglutathione + NAD+ ⇌ S-Formylglutathione + H+ + NADH | cytosol | 1.1.1, 1.1.1.284 | WP_024549561.1 | -
SFGTHi: S-Formylglutathione hydralase | S-Formylglutathione + H2O → Formate + Reduced glutathione + H+ | cytosol | 3.1.2.12 | WP_024550069.1 or WP_024550918.1 | -
GTHOr: Glutathione oxidoreductase | Oxidized glutathione + H+ + NADPH ⇌ 2 Reduced glutathione + NADP+ | cytosol | 1.8.1.7 | WP_024547862.1 | -
GLUTRS: Glutamyl-tRNA synthetase | ATP + L-Glutamate + TRNA (Glu) → AMP + L-Glutamyl-tRNA(Glu) + Diphosphate | cytosol | 6.1.1.24 | gltX [WP_024550039_1] or WP_024551086.1 | -
GLUTRR: Glutamyl-tRNA reductase | L-Glutamyl-tRNA(Glu) + H+ + NADPH → L-Glutamate 1-semialdehyde + NADP+ + TRNA (Glu) | cytosol | 1.2.1.70 | hemA [WP_024549802_1] | -
G1SAT: Glutamate-1-semialdehyde aminotransferase | L-Glutamate 1-semialdehyde ⇌ 5-Amino-4-oxopentanoate | cytosol | 5.4.3.8 | WP_024551106.1 | -
PPBNGS: Porphobilinogen synthase | 2 5-Amino-4-oxopentanoate → H+ + 2 H2O + Porphobilinogen | cytosol | 4.2.1.24 | WP_024549996.1 | -
HMBS: Hydroxymethylbilane synthase | H2O + 4 Porphobilinogen → Hydroxymethylbilane + 4 Ammonium | cytosol | 4.3.1.8 | hemC [WP_029696348_1] | -
UPP3S: Uroporphyrinogen-III synthase | Hydroxymethylbilane → H2O + Uroporphyrinogen III | cytosol | 4.2.1.75 | WP_024548464.1 | -
UPP3MT: Uroporphyrinogen methyltransferase | 2 S-Adenosyl-L-methionine + Uroporphyrinogen III → 2 S-Adenosyl-L-homocysteine + Dihydrosirohydrochlorin + H+ | cytosol | 2.1.1.107 | hemX [WP_024548463_1] or WP_024550467.1 | -
SHCHD2: Sirohydrochlorin dehydrogenase (NAD) | Dihydrosirohydrochlorin + NAD+ → H+ + NADH + Sirohydrochlorin | cytosol | 1.3.1.76 | WP_024550467.1 | -
UPPDC1: Uroporphyrinogen decarboxylase (uroporphyrinogen III) | 4 H+ + Uroporphyrinogen III → 4 CO2 + Coproporphyrinogen III | cytosol | 4.1.1.37 | hemE [WP_024548070_1] | -
CPPPGO: Coproporphyrinogen oxidase (O2 required) | Coproporphyrinogen III + 2 H+ + O2 → 2 CO2 + 2 H2O + Protoporphyrinogen IX | cytosol | 1.3.3.3 | WP_024549207.1 | -
PPPGO: Protoporphyrinogen oxidase (aerobic) | 1.5 O2 + Protoporphyrinogen IX → 3 H2O + Protoporphyrin | cytosol | 1.3.3.4 | hemG [WP_024549038_1] or WP_024549804.1 | -
PPPGO3: Protoporphyrinogen oxidase (anaerobic) | 3 Fumarate + Protoporphyrinogen IX → Protoporphyrin + 3 Succinate | cytosol | 1.3.3.4 | hemG [WP_024549038_1] | -
CPPPGO2: Oxygen Independent coproporphyrinogen-III oxidase | 2 S-Adenosyl-L-methionine + Coproporphyrinogen III → 2 CO2 + 2 5'-Deoxyadenosine + 2 L-Methionine + Protoporphyrinogen IX | cytosol | 1.3.99.22 | WP_024548284.1 or WP_024550815.1 | -
OHPBAT: O-Phospho-4-hydroxy-L-threonine:2-oxoglutarate aminotransferase | L-Glutamate + 2-Oxo-3-hydroxy-4-phosphobutanoate ⇌ 2-Oxoglutarate + O-Phospho-4-hydroxy-L-threonine | cytosol | 2.6.1.52 | WP_024548376.1 | -
SEPHCHCS: 2-succinyl-5-enolpyruvyl-6-hydroxy-3-cyclohexene-1-carboxylate synthase | 2-Oxoglutarate + H+ + Isochorismate → 2-succinyl-5-enolpyruvyl-6-hydroxy-3-cyclohexene-1-carboxylate + CO2 | cytosol | 2.2.1.9 | WP_024549257.1 | -
SHCHCS3: 2-succinyl-6-hydroxy-2,4-cyclohexadiene 1-carboxylate synthase | 2-succinyl-5-enolpyruvyl-6-hydroxy-3-cyclohexene-1-carboxylate → 2-Succinyl-6-hydroxy-2,4-cyclohexadiene-1-carboxylate + Pyruvate | cytosol | 4.2.99.20 | WP_024549256.1 | -
4HTHRS: 4-Hydroxy-L-threonine synthase | H2O + O-Phospho-4-hydroxy-L-threonine → 4-Hydroxy-L-threonine + Phosphate | cytosol | 4.2.3.1 | WP_024550820.1 | -
4HTHRK: 4-Hydroxy-L-threonine kinase | 4-Hydroxy-L-threonine + ATP → ADP + H+ + O-Phospho-4-hydroxy-L-threonine | cytosol | 2.7.1 | WP_024550821.1 | -
AMPMS: 4-amino-2-methyl-5-phosphomethylpyrimidine synthetase | 5-amino-1-(5-phospho-D-ribosyl)imidazole + H2O → 4-Amino-2-methyl-5-phosphomethylpyrimidine + 2 Formate + 4 H+ | cytosol | - | WP_024548067.1 | -
PMPK: Phosphomethylpyrimidine kinase | 4-Amino-2-methyl-5-phosphomethylpyrimidine + ATP → 2-Methyl-4-amino-5-hydroxymethylpyrimidine diphosphate + ADP | cytosol | 2.7.4.7 | WP_024547712.1 | -
2MAHMP: 2-Methyl-4-amino-5-hydroxymethylpyrimidine diphosphatase | 2-Methyl-4-amino-5-hydroxymethylpyrimidine diphosphate + H2O → 4-Amino-2-methyl-5-phosphomethylpyrimidine + H+ + Phosphate | cytosol | - | WP_024549167.1 or WP_024549873.1 | -
AMPMS2: 4-amino-2-methyl-5-phosphomethylpyrimidine synthetase | 5-amino-1-(5-phospho-D-ribosyl)imidazole + H2O + NAD+ → 4-Amino-2-methyl-5-phosphomethylpyrimidine + 2 Formate + 3 H+ + NADH | cytosol | - | WP_024548067.1 | -
ASP1DC: Aspartate 1-decarboxylase | L-Aspartate + H+ → Beta-Alanine + CO2 | cytosol | 4.1.1.15 | panD [WP_024548504_1] | -
PANTS: Pantothenate synthase | Beta-Alanine + ATP + (R)-Pantoate → AMP + H+ + (R)-Pantothenate + Diphosphate | cytosol | 6.3.2.1 | WP_024551082.1 | -
PNTK: Pantothenate kinase | ATP + (R)-Pantothenate → D-4'-Phosphopantothenate + ADP + H+ | cytosol | 2.7.1.33 | coaA [WP_024549358_1] | -
PPNCL2: Phosphopantothenate-cysteine ligase | D-4'-Phosphopantothenate + CTP + L-Cysteine → N-((R)-4-Phosphopantothenoyl)-L-cysteine + CMP + H+ + Diphosphate | cytosol | 6.3.2.5 | WP_035885460.1 | -
PPCDC: Phosphopantothenoylcysteine decarboxylase | N-((R)-4-Phosphopantothenoyl)-L-cysteine + H+ → CO2 + Pantetheine 4'-phosphate | cytosol | 4.1.1.36 | WP_035885460.1 | -
PTPATi: Pantetheine-phosphate adenylyltransferase | ATP + H+ + Pantetheine 4'-phosphate → Dephospho-CoA + Diphosphate | cytosol | 2.7.7.3 | WP_024549461.1 | -
DPCOAK: Dephospho-CoA kinase | ATP + Dephospho-CoA → ADP + CoA + H+ | cytosol | 2.7.1.24 | WP_024548567.1 | -
ASPO3: L-aspartate oxidase | L-Aspartate + Ubiquinone-8 → H+ + Iminoaspartate + Ubiquinol-8 | cytosol | - | WP_024549684.1 | -
ASPO5: L-aspartate oxidase | L-Aspartate + Fumarate → H+ + Iminoaspartate + Succinate | cytosol | 1.5.99 | WP_024549684.1 | -
ASPO6: L-aspartate oxidase | L-Aspartate + O2 → H+ + Hydrogen peroxide + Iminoaspartate | cytosol | 1.4.3.16 | WP_024549684.1 | -
BTS2: Biotin synthase (ala-L producing) | L-Cysteine + Dethiobiotin → L-Alanine + Biotin + 2 H+ | cytosol | - | WP_024551023.1 | -
BTS4: Biotin synthase | S-Adenosyl-L-methionine + Dethiobiotin + Sulfur → Biotin + 5'-Deoxyadenosine + H+ + L-Methionine | cytosol | 2.8.1.6 | WP_024551023.1 | -
CBIAT: Cobinamide adenyltransferase | ATP + Cobinamide + H+ ⇌ Adenosyl cobinamide + Inorganic triphosphate | cytosol | 2.5.1.17 | WP_024550705.1 | -
CBLAT: Cob(I)alamin adenosyltransferase | ATP + Cob(I)alamin + H+ ⇌ Adenosylcobalamin + Inorganic triphosphate | cytosol | 2.5.1.17 | WP_024550705.1 | -
CBIAT_DELETE: Cobinamide adenyltransferase | ATP + Cobinamide + H2O → Adenosyl cobinamide + Phosphate + Diphosphate | cytosol | - | WP_024550705.1 | -
CBLAT_DELETE: Cob(I)alamin adenosyltransferase | ATP + Cob(I)alamin + H2O → Adenosylcobalamin + Phosphate + Diphosphate | cytosol | 2.5.1.17 | WP_024550705.1 | -
CHRPL: Chorismate pyruvate lyase | Chorismate → 4-Hydroxybenzoate + Pyruvate | cytosol | 4.1.3.40 | WP_024548684.1 | -
CPMPS: Cyclic pyranopterin monophosphate synthase | GTP + H2O → Cyclic pyranopterin monophosphate + Diphosphate | cytosol | 4.1.99.18 | WP_024547904.1 and moaC [WP_024548261_1] | -
DB4PS: 3,4-Dihydroxy-2-butanone-4-phosphate synthase | D-Ribulose 5-phosphate → 3,4-dihydroxy-2-butanone 4-phosphate + Formate + H+ | cytosol | 4.1.99.12 | ribB [WP_024550283_1] | -
RBFSa: Riboflavin synthase | 4-(1-D-Ribitylamino)-5-aminouracil + 3,4-dihydroxy-2-butanone 4-phosphate → 6,7-Dimethyl-8-(1-D-ribityl)lumazine + 2 H2O + Phosphate | cytosol | 2.5.1.78 | ACVBTP_RS14705 [WP_024551138_1] | -
RBFSb: Riboflavin synthase | 2 6,7-Dimethyl-8-(1-D-ribityl)lumazine → 4-(1-D-Ribitylamino)-5-aminouracil + Riboflavin | cytosol | 2.5.1.9 | ribH [WP_024549842_1] | -
FLVR: Flavin reductase | H+ + NADPH + Riboflavin → NADP+ + Reduced riboflavin | cytosol | 1.5.1.41 | WP_024549066.1 or (WP_024547893.1 and WP_029593064.1) | -
FLVRx: Flavin reductase (NAD) | H+ + NADH + Riboflavin → NAD+ + Reduced riboflavin | cytosol | 1.5.1.41 | WP_024549066.1 | -
RBFK: Riboflavin kinase | ATP + Riboflavin → ADP + FMN + H+ | cytosol | 2.7.1.26 | WP_029696541.1 | -
FMNAT: FMN adenylyltransferase | ATP + FMN + H+ → FAD + Diphosphate | cytosol | 2.7.7.2 | WP_029696541.1 | -
FMNRx: FMN reductase | FMN + H+ + NADH → Reduced FMN + NAD+ | cytosol | 1.5.1.42 | WP_024548480.1 or WP_024548715.1 or WP_024549066.1 or WP_024550091.1 | -
FMNRx2: FMN reductase | FMN + H+ + NADPH → Reduced FMN + NADP+ | cytosol | 1.5.1.39 | WP_024548480.1 or WP_024548715.1 or WP_024549066.1 or (WP_024547893.1 and WP_029593064.1) | -
DHBSH_1: 2 3 dihydroxybenzoylserine hydrolase | 2,3-dihydroxybenzoylserine + H2O → 2,3-Dihydroxybenzoate + H+ + L-Serine | cytosol | - | - | -
DHBD: 2,3-dihydro-2,3-dihydroxybenzoate dehydrogenase | 2,3-Dihydro-2,3-dihydroxybenzoate + NAD+ ⇌ 2,3-Dihydroxybenzoate + H+ + NADH | cytosol | 1.3.1.28 | WP_024550437.1 or WP_035885594.1 | -
DHBS: 2,3-dihydroxybenzoate adenylate synthase | 2,3-Dihydroxybenzoate + ATP + H+ → (2,3-Dihydroxybenzoyl)adenylate + Diphosphate | cytosol | 2.7.7.58 | WP_024551096.1 | -
ENTCS: Enterochelin synthase | 3 (2,3-Dihydroxybenzoyl)adenylate + 3 L-seryl-AMP → 6 AMP + Enterochelin + 9 H+ | cytosol | - | WP_024548949.1 | -
ENTCS_1: Enterochelin synthase | 3 (2,3-Dihydroxybenzoyl)adenylate + 3 L-seryl-AMP → 6 AMP + Enterochelin + 6 H+ | cytosol | - | WP_024548949.1 | -
DHBSr: 2,3-dihydroxybenzoate adenylate synthase | 2,3-Dihydroxybenzoate + ATP → (2,3-Dihydroxybenzoyl)adenylate + Diphosphate | cytosol | 2.7.7.58 | WP_024551096.1 | -
SERASr: (L-seryl)adenylate synthase | ATP + H+ + L-Serine ⇌ Diphosphate + L-seryl-AMP | cytosol | - | WP_029696691.1 | -
DXYLK: 1-Deoxy-D-xylulose kinase | ATP + 1-deoxy-D-xylulose → ADP + 1-deoxy-D-xylulose 5-phosphate + H+ | cytosol | 2.7.1 | WP_024548398.1 | -
E4PD: Erythrose 4-phosphate dehydrogenase | D-Erythrose 4-phosphate + H2O + NAD+ ⇌ 4-Phospho-D-erythronate + 2 H+ + NADH | cytosol | 1.2.1.72 | WP_024549909.1 or gapA [WP_024550274_1] | -
PERD: Erythronate 4-phosphate (4per) dehydrogenase | 4-Phospho-D-erythronate + NAD+ ⇌ H+ + NADH + 2-Oxo-3-hydroxy-4-phosphobutanoate | cytosol | 1.1.1.290 | WP_024547437.1 | -
FADRx: FAD reductase | FAD + H+ + NADH → FADH2 + NAD+ | cytosol | 1.5.1.45 | WP_024547711.1 or WP_024549066.1 | -
FADRx2: FAD reductase | FAD + H+ + NADPH → FADH2 + NADP+ | cytosol | 1.5.1.45 | WP_024547893.1 and WP_029593064.1 | -
GDPDPK: GDP diphosphokinase | ATP + GDP → AMP + H+ + Guanosine 3',5'-bis(diphosphate) | cytosol | 2.7.6.5 | WP_024547991.1 or relA [WP_024548235_1] | -
PPGPPDP: Guanosine-3',5'-bis(diphosphate) 3'-diphosphatase | H2O + Guanosine 3',5'-bis(diphosphate) → GDP + Diphosphate | cytosol | 3.1.7.2 | WP_024547991.1 | -
GTHRDHpp: Glutathione hydralase (periplasmic) | Reduced glutathione + H2O → Cys-Gly + L-Glutamate | periplasm | 3.4.19, 3.4.19.13 | WP_024548340.1 | -
GTPCI: GTP cyclohydrolase I | GTP + H2O → 2-Amino-4-hydroxy-6-(erythro-1,2,3-trihydroxypropyl)dihydropteridine triphosphate + Formate + H+ | cytosol | 3.5.4.16 | folE [WP_024550920_1] | -
DNTPPA: Dihydroneopterin triphosphate pyrophosphatase | 2-Amino-4-hydroxy-6-(erythro-1,2,3-trihydroxypropyl)dihydropteridine triphosphate + H2O → Dihydroneopterin monophosphate + H+ + Diphosphate | cytosol | 3.6.1.67 | WP_024548570.1 or nudB [WP_024549313_1] or rppH [WP_024549407_1] or WP_024551064.1 | -
DNMPPA: Dihydroneopterin monophosphate dephosphorylase | Dihydroneopterin monophosphate + H2O → Dihydroneopterin + Phosphate | cytosol | 3.6.1.- | WP_024548437.1 or rppH [WP_024549407_1] or WP_024551064.1 | -
DHNPA2r: Dihydroneopterin aldolase reversible | Dihydroneopterin ⇌ 6-hydroxymethyl dihydropterin + Glycolaldehyde | cytosol | 4.1.2.25 | WP_035885525.1 | -
HPPK2: 6-hydroxymethyl-dihydropterin pyrophosphokinase | 6-hydroxymethyl dihydropterin + ATP → 6-hydroxymethyl-dihydropterin pyrophosphate + AMP + H+ | cytosol | 2.7.6.3 | folK [WP_024551084_1] | -
GTPCII2: GTP cyclohydrolase II (25drapp) | GTP + 3 H2O → 2,5-Diamino-6-(ribosylamino)-4-(3H)-pyrimidinone 5'-phosphate + Formate + 2 H+ + Diphosphate | cytosol | 3.5.4.25 | WP_024547542.1 | -
DHPPDA2: Diaminohydroxyphosphoribosylaminopryrimidine deaminase (25drapp) | 2,5-Diamino-6-(ribosylamino)-4-(3H)-pyrimidinone 5'-phosphate + H+ + H2O → 5-Amino-6-(5'-phosphoribosylamino)uracil + Ammonium | cytosol | 3.5.4.26 | WP_024549841.1 | -
APRAUR: 5-amino-6-(5-phosphoribosylamino)uracil reductase | 5-Amino-6-(5'-phosphoribosylamino)uracil + H+ + NADPH → 5-Amino-6-(5'-phosphoribitylamino)uracil + NADP+ | cytosol | 1.1.1.193 | WP_024549841.1 | -
PMDPHT: Pyrimidine phosphatase | 5-Amino-6-(5'-phosphoribitylamino)uracil + H2O → 4-(1-D-Ribitylamino)-5-aminouracil + Phosphate | cytosol | 3.1.3.- | WP_024550319.1 | -
GTPDPK: GTP diphosphokinase | ATP + GTP → AMP + Guanosine 3'-diphosphate 5'-triphosphate + H+ | cytosol | 2.7.6.5 | relA [WP_024548235_1] | -
GDPTPDP: Guanosine 3'-diphosphate 5'-triphosphate 3'-diphosphatase | Guanosine 3'-diphosphate 5'-triphosphate + H2O → GTP + Diphosphate | cytosol | 3.1.7.2 | WP_024547991.1 | -
GTPDPDP: Guanosine-5'-triphosphate,3'-diphosphate diphosphatase | Guanosine 3'-diphosphate 5'-triphosphate + H2O → H+ + Phosphate + Guanosine 3',5'-bis(diphosphate) | cytosol | 3.6.1.40 | WP_024548622.1 or WP_024549435.1 | -
HETZK: Hydroxyethylthiazole kinase | 4-Methyl-5-(2-hydroxyethyl)-thiazole + ATP → 4-Methyl-5-(2-phosphoethyl)-thiazole + ADP + H+ | cytosol | 2.7.1.50 | WP_024547711.1 | -
HMPK1: Hydroxymethylpyrimidine kinase (ATP) | 4-Amino-5-hydroxymethyl-2-methylpyrimidine + ATP → 4-Amino-2-methyl-5-phosphomethylpyrimidine + ADP + H+ | cytosol | 2.7.1.49 | WP_024547712.1 or WP_024562364.1 | -
ICHORS: Isochorismate synthase | Chorismate ⇌ Isochorismate | cytosol | 5.4.4.2 | WP_024562650.1 | -
ICHORT: Isochorismatase | H2O + Isochorismate → 2,3-Dihydro-2,3-dihydroxybenzoate + Pyruvate | cytosol | 3.3.2.1 | ACVBTP_RS18045 [WP_024551095_1] | -
LIPATPT: Lipoate-ATP adenylate transferase | ATP + Lipoate → Lipoyl-AMP + Diphosphate | cytosol | 2.7.7.63 | WP_024550521.1 | -
LIPAMPL: Lipoyl-adenylate protein ligase | Lipoyl-AMP → AMP + Lipoate (protein bound) | cytosol | - | WP_024550521.1 | -
LIPOCT: Lipoyl(octanoyl) transferase | H+ + Octanoyl-ACP (n-C8:0ACP) → Acyl carrier protein + Octanoate (protein bound) | cytosol | - | lipB [WP_024547820_1] | -
MOHMT: 3-methyl-2-oxobutanoate hydroxymethyltransferase | 3-Methyl-2-oxobutanoate + H2O + 5,10-Methylenetetrahydrofolate → 2-Dehydropantoate + 5,6,7,8-Tetrahydrofolate | cytosol | 2.1.2.11 | WP_024551083.1 | -
DPR: 2-dehydropantoate 2-reductase | 2-Dehydropantoate + H+ + NADPH → NADP+ + (R)-Pantoate | cytosol | 1.1.1.169 | WP_024549432.1 or WP_024549851.1 or WP_024550547.1 | -
NADDP: NAD diphosphatase | H2O + NAD+ → AMP + 2 H+ + NMN | cytosol | 3.6.1.9 | WP_024548069.1 or WP_029592918.1 | -
NMNAT: Nicotinamide-nucleotide adenylyltransferase | ATP + H+ + NMN → NAD+ + Diphosphate | cytosol | 2.7.7.18 | WP_024547828.1 or WP_024551040.1 | -
NADK: NAD kinase | ATP + NAD+ → ADP + H+ + NADP+ | cytosol | 2.7.1.23 | nadK [WP_024549726_1] | -
NADN: NAD nucleosidase | H2O + NAD+ → ADPribose + H+ + Nicotinamide | cytosol | 3.5.1.- | - | -
NNAM: Nicotinamidase | H2O + Nicotinamide → Nicotinate + Ammonium | cytosol | 3.5.1.19 | WP_024549315.1 or WP_024550277.1 | -
NAMNPP: Nicotinic acid mononucleotide pyrophosphorylase | ATP + H2O + Nicotinate + 5-Phospho-alpha-D-ribose 1-diphosphate → ADP + Nicotinate D-ribonucleotide + Phosphate + Diphosphate | cytosol | 6.3.4.21 | WP_024548709.1 | -
NADS1: NAD synthase (nh3) | ATP + Deamino-NAD+ + Ammonium → AMP + H+ + NAD+ + Diphosphate | cytosol | 6.3.1.5 | nadE [WP_024551160_1] or WP_071789307.1 | -
NMNR: Nmn hydrolysis | H2O + NMN → Phosphate + N Ribosylnicotinamide C11H15N2O5 | extracellular space | 3.1.3.5 | WP_024547893.1 or queD [WP_024548229_1] | -
OCTNLL: Octanoate non-lipoylated apo domain ligase | ATP + H+ + Octanoate (n-C8:0) → AMP + Octanoate (protein bound) + Diphosphate | cytosol | - | WP_024550521.1 | -
RNMK: Ribosylnicotinamide kinase | ATP + N Ribosylnicotinamide C11H15N2O5 → ADP + H+ + NMN | cytosol | 2.7.1.22 | WP_024549975.1 or WP_024551040.1 | -
TMK: Thiamine kinase | ATP + Thiamin → ADP + H+ + Thiamin monophosphate | cytosol | 2.7.1.89 | WP_024548555.1 | -
TYRL: Tyrosine lyase | S-Adenosyl-L-methionine + NADPH + L-Tyrosine → P-Cresol + 5'-Deoxyadenosine + Dehydroglycine + H+ + L-Methionine + NADP+ | cytosol | 4.1.99.19 | WP_024548063.1 | -